# Streptomycin biosynthesis - Ferruginibacter lapsinanis
KEGG pathway flp00521
Organism: Ferruginibacter lapsinanis (Prokaryotes > Bacteria > Bacteroidota > Ferruginibacter)
Genes are placed on KEGG's reference pathway by orthology. The organism may not use every step.
Class: Metabolism > Biosynthesis of other secondary metabolites

Streptomycin is an aminocyclitol-aminoglycoside antibiotic produced by Streptomyces griseus. Streptomycin consists of aminocyclitol (streptidine), 6-deoxyhexose (streptose), and N-methyl-L-glucosamine moieties, which are formed by independent biosynthetic pathways. All of the moieties are derived from D-glucose. The streptidine moiety is synthesized via myo-inositol, which is then oxidized at C-1 and transaminated to give scyllo-inosamine. After phosphorylation, the compound is transamidinated by arginine. The same procedure is repeated at the C-3 position. The streptose moiety is made from D-glucose via a dTDP-glucose pathway. The exact biosynthetic route for the N-methyl-L-glucosamine moiety is unknown, though the biosynthetic gene cluster have been proposed.

dTDP-L-Rha biosynthesis, Glc-1P => dTDP-L-Rha (module M00793, complete in this genome)
Step 1: D-Glucose 1-phosphate => dTDP-glucose. dTTP + D-Glucose 1-phosphate <=> Diphosphate + dTDP-glucose (R02328, EC 2.7.7.24). Catalysed by glucose-1-phosphate thymidylyltransferase: LK994_02120, rfbA (LK994_03660).
Step 2: dTDP-glucose => dTDP-4-oxo-6-deoxy-D-glucose. dTDP-glucose <=> dTDP-4-oxo-6-deoxy-D-glucose + H2O (R06513, EC 4.2.1.46). Catalysed by dTDP-glucose 4,6-dehydratase: rfbB (LK994_03665), LK994_07515.
Step 3: dTDP-4-oxo-6-deoxy-D-glucose <=> dTDP-4-dehydro-beta-L-rhamnose (R06514, EC 5.1.3.13). Catalysed by dTDP-4-dehydrorhamnose 3,5-epimerase: rfbC (LK994_07530), rfbC (LK994_10435).
Step 4: dTDP-4-dehydro-beta-L-rhamnose => dTDP-L-rhamnose. dTDP-L-rhamnose + NADP+ <=> dTDP-4-dehydro-beta-L-rhamnose + NADPH + H+ (R02777, EC 1.1.1.133). Catalysed by dTDP-4-dehydrorhamnose reductase: rfbD (LK994_07535).

Further reactions
  D-Glucose 1-phosphate <=> D-Glucose 6-phosphate (R08639, EC 5.4.2.2). Catalysed by phosphoglucomutase: LK994_00950.
  1D-myo-Inositol 3-phosphate => myo-Inositol. 1D-myo-Inositol 3-phosphate + H2O <=> myo-Inositol + Orthophosphate (R01187, EC 3.1.3.25). Catalysed by myo-inositol-1(or 4)-monophosphatase: LK994_04975.
  D-Glucose => D-Glucose 6-phosphate. ATP + D-Glucose <=> ADP + D-Glucose 6-phosphate (R00299, EC 2.7.1.2). Catalysed by glucokinase: LK994_11795.

Compounds on the reference map, across all species
D-Glucose; D-Glucose 6-phosphate; D-Glucose 1-phosphate; myo-Inositol; Streptomycin; dTDP-4-dehydro-beta-L-rhamnose; 2,4,6/3,5-Pentahydroxycyclohexanone; dTDP-glucose; Streptidine 6-phosphate; Streptomycin 6-phosphate; 1-Amino-1-deoxy-scyllo-inositol; Dihydrostreptomycin 6-phosphate; 1-Amino-1-deoxy-scyllo-inositol 4-phosphate; 1-Guanidino-1-deoxy-scyllo-inositol 4-phosphate; 1D-1-Guanidino-3-amino-1,3-dideoxy-scyllo-inositol; dTDP-L-rhamnose; dTDP-L-dihydrostreptose; 1D-myo-Inositol 3-phosphate; 1-Guanidino-1-deoxy-scyllo-inositol; 1D-1-Guanidino-1-deoxy-3-dehydro-scyllo-inositol; O-(1->4)-alpha-L-Dihydrostreptosyl-streptidine 6-phosphate; NDP-N-methyl-L-glucosamine; N1-Amidinostreptamine 6-phosphate; dTDP-4-oxo-6-deoxy-D-glucose

Modules complete in this genome
  dTDP-L-Rha biosynthesis, Glc-1P => dTDP-L-Rha (M00793)

Related pathways
  Polyketide sugar unit biosynthesis
